Organism: Methanolobus profundi. Proteins placed by automatic annotation (unreviewed entries).

Member: [dimethylamine--corrinoid protein] Co-methyltransferase (EC 2.1.1.249). Genes: SAMN04488696_2149 (A0A1I4T2M0), SAMN04488696_2172 (A0A1I4T3X4)
  Co(I)-[dimethylamine-specific corrinoid protein] + dimethylamine + H(+) = methyl-Co(III)-[dimethylamine-specific corrinoid protein] + methylamine [RHEA:41175]

Pathway: methanogenesis from dimethylamine (one-carbon metabolism) in Methanolobus profundi.
